Mitochondrial fatty acid beta-oxidation in Nothocercus nigrocapillus

Class: Lipid metabolism. Proteins placed by automatic annotation (unreviewed entries).

Member: medium-chain acyl-CoA dehydrogenase (EC 1.3.8.7). Genes: Acadm (NOTNIG_R05580, A0A851TNU6)
  hexanoyl-CoA + oxidized [electron-transfer flavoprotein] + H(+) = (2E)-hexenoyl-CoA + reduced [electron-transfer flavoprotein] [RHEA:43464]
  oxidized [electron-transfer flavoprotein] + hexadecanoyl-CoA + H(+) = (2E)-hexadecenoyl-CoA + reduced [electron-transfer flavoprotein] [RHEA:43448]
  tetradecanoyl-CoA + oxidized [electron-transfer flavoprotein] + H(+) = (2E)-tetradecenoyl-CoA + reduced [electron-transfer flavoprotein] [RHEA:47316]
  dodecanoyl-CoA + oxidized [electron-transfer flavoprotein] + H(+) = (2E)-dodecenoyl-CoA + reduced [electron-transfer flavoprotein] [RHEA:47296]
  a medium-chain 2,3-saturated fatty acyl-CoA + oxidized [electron-transfer flavoprotein] + H(+) = a medium-chain (2E)-enoyl-CoA + reduced [electron-transfer flavoprotein] [RHEA:14477]
  pentanoyl-CoA + oxidized [electron-transfer flavoprotein] + H(+) = (2E)-pentenoyl-CoA + reduced [electron-transfer flavoprotein] [RHEA:43456]
  decanoyl-CoA + oxidized [electron-transfer flavoprotein] + H(+) = (2E)-decenoyl-CoA + reduced [electron-transfer flavoprotein] [RHEA:48176]
  octanoyl-CoA + oxidized [electron-transfer flavoprotein] + H(+) = (2E)-octenoyl-CoA + reduced [electron-transfer flavoprotein] [RHEA:48180]
Member: long-chain-acyl-CoA dehydrogenase (EC 1.3.8.8). Genes: Acadl (NOTNIG_R00349, A0A851SZZ2)
  hexanoyl-CoA + oxidized [electron-transfer flavoprotein] + H(+) = (2E)-hexenoyl-CoA + reduced [electron-transfer flavoprotein] [RHEA:43464]
  tetradecanoyl-CoA + oxidized [electron-transfer flavoprotein] + H(+) = (2E)-tetradecenoyl-CoA + reduced [electron-transfer flavoprotein] [RHEA:47316]
  oxidized [electron-transfer flavoprotein] + hexadecanoyl-CoA + H(+) = (2E)-hexadecenoyl-CoA + reduced [electron-transfer flavoprotein] [RHEA:43448]
  dodecanoyl-CoA + oxidized [electron-transfer flavoprotein] + H(+) = (2E)-dodecenoyl-CoA + reduced [electron-transfer flavoprotein] [RHEA:47296]
  decanoyl-CoA + oxidized [electron-transfer flavoprotein] + H(+) = (2E)-decenoyl-CoA + reduced [electron-transfer flavoprotein] [RHEA:48176]
  octanoyl-CoA + oxidized [electron-transfer flavoprotein] + H(+) = (2E)-octenoyl-CoA + reduced [electron-transfer flavoprotein] [RHEA:48180]
  a long-chain 2,3-saturated fatty acyl-CoA + oxidized [electron-transfer flavoprotein] + H(+) = a long-chain (2E)-enoyl-CoA + reduced [electron-transfer flavoprotein] [RHEA:17721]
  octadecanoyl-CoA + oxidized [electron-transfer flavoprotein] + H(+) = (2E)-octadecenoyl-CoA + reduced [electron-transfer flavoprotein] [RHEA:47240]
  eicosanoyl-CoA + oxidized [electron-transfer flavoprotein] + H(+) = (2E)-eicosenoyl-CoA + reduced [electron-transfer flavoprotein] [RHEA:47236]
  oxidized [electron-transfer flavoprotein] + (9Z)-octadecenoyl-CoA + H(+) = (2E,9Z)-octadecadienoyl-CoA + reduced [electron-transfer flavoprotein] [RHEA:47300]
  docosanoyl-CoA + oxidized [electron-transfer flavoprotein] + H(+) = (2E)-docosenoyl-CoA + reduced [electron-transfer flavoprotein] [RHEA:47228]
  (5Z)-tetradecenoyl-CoA + oxidized [electron-transfer flavoprotein] + H(+) = (2E,5Z)-tetradecadienoyl-CoA + reduced [electron-transfer flavoprotein] [RHEA:47448]
  tetracosanoyl-CoA + oxidized [electron-transfer flavoprotein] + H(+) = (2E)-tetracosenoyl-CoA + reduced [electron-transfer flavoprotein] [RHEA:47232]
